# Aifm1
Organism: Rattus norvegicus (translated from human by orthology)
Evidence: text mining, prediction, high-throughput screens or automatic expansion of pathway diagrams; not curated as such by hand
Identifier: Q9JM53
Protein name: Apoptosis-inducing factor 1, mitochondrial

Text-mined or predicted regulation:
- E2f4 regulates transcription of Aifm1 [HTRIdb, PAZAR, DoRothEA confidence D; PMID 17531812]
- Sfpq represses transcription of Aifm1 [ExTRI, GEREDB; PMID 19339613]
- Transcription factors without a cited paper, each regulates transcription of Aifm1: A0A8I5ZMQ8, Ets1, Foxa1 [PAZAR, DoRothEA confidence D]; Myc [RegNetwork, TRED, DoRothEA confidence D]; Sp1 [ENCODE-proximal]